CDP-diacylglycerol biosynthesis in Weissella minor

Class: Phospholipid metabolism. Proteins placed by automatic annotation (unreviewed entries).

Sub-pathway: CDP-diacylglycerol from sn-glycerol 3-phosphate
Step 3 of 3: phosphatidate cytidylyltransferase (EC 2.7.7.41). Genes: IV67_GL001774 (A0A0R2JJK4)
  a 1,2-diacyl-sn-glycero-3-phosphate + CTP + H(+) = a CDP-1,2-diacyl-sn-glycerol + diphosphate [RHEA:16229]
